methylglyoxal degradation I

Organism: Musa acuminata
Source: BananaCyc enzyme list, placed on PMN pathways by enzyme name (computationally predicted pathway/genome database)

Steps:
1. methylglyoxal + glutathione => (R)-S-lactoylglutathione (EC 4.4.1.5; GLYOXI-RXN)
   enzyme: glyoxalase I, encoded by MA09_G29520, MA09_G30880, MA11_G01870, MA06_G07450, MA06_G21080, MA03_G28200, MA09_G15570, MA09_G26200
   follows step 2
2. (R)-S-lactoylglutathione + H2O => H+ + glutathione + (R)-lactate (EC 3.1.2.6; GLYOXII-RXN)
   enzyme: Hydroxyacylglutathione hydrolase, encoded by MA07_G11710, MA04_G16010, MA08_G32500, MA09_G04800
3. a ubiquinone + (R)-lactate [in] => a ubiquinol + pyruvate [in] (EC 1.1.5.12; DLACTDEHYDROGFAD-RXN; location: inner membrane (sensu Gram-negative Bacteria))
   enzyme: D-lactate dehydrogenase (quionone), encoded by MA09_G10060, MA09_G26330

Genes (14): MA09_G29520, MA09_G30880, MA11_G01870, MA06_G07450, MA06_G21080, MA03_G28200, MA09_G15570, MA09_G26200, MA07_G11710, MA04_G16010, MA08_G32500, MA09_G04800, MA09_G10060, MA09_G26330

Identifier: PWY-5386
Pathway class: Methylglyoxal Detoxification
Linked pathways: pyruvate -> pyruvate decarboxylation to acetyl CoA; methylglyoxal -> L-threonine degradation III (to methylglyoxal)
Evidence in the reference record: experimental

Summary (from the reference record of this pathway):
General Information: The glyoxalase system consists of two enzymes, lactoylglutathione lyase (glyoxalase I, EC 4.4.1.5) and hydroxyacylglutathione hydrolase (glyoxalase II, EC 3.1.2.6) that act coordinately to convert a variety of α-keto aldehydes into hydroxyacids in the presence of glutathione. Glyoxalase I, a Zn(II) or Ni(II) metalloprotein, is capable of forming (2-hydroxyacyl)-glutathione from a variety of α-ketoaldehydes in the presence of glutathione. These glutathione thiolesters are then hydrolyzed by glyoxalase II to form free hydroxyacids and simultaneously regenerate glutathione. The glyoxalase system has been found in all organisms studied to date; however, its exact role in the cell has still not been clearly defined. Although glyoxalase I and II can utilize a number of 2-oxoaldehydes, the primary physiological substrate of the glyoxalase system appears to be methylglyoxal (MG), a cytotoxic compound formed primarily as a byproduct of carbohydrate and lipid metabolism [PMID 2021650, 7213621, 8805566]. MG is both mutagenic and cytotoxic: it reacts with DNA to form modified guanylate residues and interstrand crosslinks; MG also reacts with proteins to form glycosylamine derivatives of arginine and lysine and hemithioacetals with cysteines. Therefore it has been postulated that one of the main roles of the glyoxalase system is the glutathione-based detoxification of MG.
